Protoporphyrin-IX biosynthesis in Streptomyces abyssalis

Class: Porphyrin-containing compound metabolism. Proteins placed by automatic annotation (unreviewed entries).

Sub-pathway: 5-aminolevulinate from L-glutamyl-tRNA(Glu)
Step 2 of 2: glutamate-1-semialdehyde 2,1-aminomutase (EC 5.4.3.8). Genes: hemL (AN215_21020, A0A1E7JI81)
  (S)-4-amino-5-oxopentanoate = 5-aminolevulinate [RHEA:14265]

Sub-pathway: coproporphyrinogen-III from 5-aminolevulinate
Step 1 of 4: porphobilinogen synthase (EC 4.2.1.24). Genes: AN215_20930 (A0A1E7JF69)
  2 5-aminolevulinate = porphobilinogen + 2 H2O + H(+) [RHEA:24064]
Step 4 of 4: uroporphyrinogen decarboxylase (EC 4.1.1.37). Genes: hemE (AN215_28080, A0A1E7JI52)
  uroporphyrinogen III + 4 H(+) = coproporphyrinogen III + 4 CO2 [RHEA:19865]
